L-tryptophan biosynthesis in Trueperella bernardiae

Class: Amino-acid biosynthesis. Proteins placed by automatic annotation (unreviewed entries).

Sub-pathway: L-tryptophan from chorismate
Step 2 of 5: anthranilate phosphoribosyltransferase (EC 2.4.2.18). Genes: trpD (AQZ59_00200, A0A0W1KLI6)
  N-(5-phospho-beta-D-ribosyl)anthranilate + diphosphate = 5-phospho-alpha-D-ribose 1-diphosphate + anthranilate [RHEA:11768]
Step 4 of 5: indole-3-glycerol-phosphate synthase (EC 4.1.1.48). Genes: trpC (AQZ59_00352, A0A0W1KMS4)
  1-(2-carboxyphenylamino)-1-deoxy-D-ribulose 5-phosphate + H(+) = (1S,2R)-1-C-(indol-3-yl)glycerol 3-phosphate + CO2 + H2O [RHEA:23476]
Step 5 of 5: tryptophan synthase (EC 4.2.1.20). Genes: trpA (AQZ59_00350, A0A0W1KLV8), trpB (AQZ59_00351, A0A0W1KM20)
  (1S,2R)-1-C-(indol-3-yl)glycerol 3-phosphate + L-serine = D-glyceraldehyde 3-phosphate + L-tryptophan + H2O [RHEA:10532]
